Alpha-ribazole biosynthesis in Roseobacter cerasinus

Class: Nucleoside biosynthesis. Proteins placed by automatic annotation (unreviewed entries).

Sub-pathway: alpha-ribazole from 5,6-dimethylbenzimidazole
Step 1 of 2: nicotinate-nucleotide--dimethylbenzimidazole phosphoribosyltransferase (EC 2.4.2.21). Genes: cobT_2 (So717_37440, A0A640VY20)
  5,6-dimethylbenzimidazole + nicotinate beta-D-ribonucleotide = alpha-ribazole 5'-phosphate + nicotinate + H(+) [RHEA:11196]
